# Pentose and glucuronate interconversions - Penaeus chinensis (fleshy prawn)
KEGG pathway pchn00040
Organism: Penaeus chinensis (fleshy prawn) (Eukaryotes > Animals > other Arthropods > Crustaceans)
The steps and any description are KEGG's general ones. This genome's genes are matched to them by orthology.
Class: Metabolism > Carbohydrate metabolism

[Glucuronate pathway (uronate pathway) (module M00014, complete in this genome)]
1. UDP-glucose <=> UDP-glucuronate. UDP-glucose + H2O + 2 NAD+ <=> UDP-glucuronate + 2 NADH + 2 H+ (R00286, EC 1.1.1.22). Catalysed by UDPglucose 6-dehydrogenase: sgl (125034962).
2. UDP-glucuronate <=> beta-D-Glucuronoside. UDP-glucuronate + ROH <=> UDP + beta-D-Glucuronoside (R01383, EC 2.4.1.17). Catalysed by glucuronosyltransferase: 125025905, 125025914, 125029824, 125031848, 125040736, 125040775, 125040776, 125040844, 125040916.
3. beta-D-Glucuronoside => D-Glucuronate. H2O + beta-D-Glucuronoside <=> D-Glucuronate + Alcohol (R01478, EC 3.2.1.31). Catalysed by beta-glucuronidase: 125027527, 125027730.
4. D-Glucuronate <=> L-Gulonate. L-Gulonate + NADP+ <=> D-Glucuronate + NADPH + H+ (R01481, EC 1.1.1.2). Catalysed by alcohol dehydrogenase (NADP+): 125032761, 125034013, 125034014, 125034542, 125034748.
5. L-Gulonate <=> 3-Dehydro-L-gulonate. L-Gulonate + NAD+ <=> 3-Dehydro-L-gulonate + NADH + H+ (R02640, EC 1.1.1.45). Catalysed by L-gulonate 3-dehydrogenase: Had1 (125046015).
6. 3-Dehydro-L-gulonate <=> L-Xylulose. 3-Dehydro-L-gulonate <=> L-Xylulose + CO2 (R01905, EC 4.1.1.34). Catalysed by dehydro-L-gulonate decarboxylase: 125038141.
7. L-Xylulose <=> Xylitol. Xylitol + NADP+ <=> L-Xylulose + NADPH + H+ (R01904, EC 1.1.1.10). Catalysed by L-xylulose reductase: 125042220.
8. Xylitol <=> D-Xylulose. Xylitol + NAD+ <=> D-Xylulose + NADH + H+ (R01896, EC 1.1.1.14). Catalysed by L-iditol 2-dehydrogenase: 125031669, 125031870, 125041458, 125043595, 125043966.
9. D-Xylulose <=> D-Xylulose 5-phosphate. ATP + D-Xylulose <=> ADP + D-Xylulose 5-phosphate (R01639, EC 2.7.1.17). Catalysed by xylulokinase: 125032430.

[Further reactions]
D-Glucose 1-phosphate => UDP-glucose. UTP + D-Glucose 1-phosphate <=> Diphosphate + UDP-glucose (R00289, EC 2.7.7.9). Catalysed by UTP--glucose-1-phosphate uridylyltransferase: 125027895, 125035160.
D-Glucuronate <=> D-Glucuronate 1-phosphate. ATP + D-Glucuronate <=> ADP + D-Glucuronate 1-phosphate (R01476, EC 2.7.1.43). Catalysed by glucuronokinase: 125043317.
Xylitol <=> D-Xylose. Xylitol + NADP+ <=> D-Xylose + NADPH + H+ (R01431, EC 1.1.1.21). Catalysed by aldehyde reductase: 125044752.
D-Xylose => D-Xylonolactone. D-Xylose + NADP+ <=> D-Xylonolactone + NADPH + H+ (R01430, EC 1.1.1.179). Catalysed by dihydrodiol dehydrogenase / D-xylose 1-dehydrogenase (NADP): 125024952, 125048036.
D-Xylose <=> D-Xylulose (R01432, EC 5.3.1.5). Catalysed by xylose isomerase: 125039610, 125039611, 125039782, 125045746.
D-Ribulose 5-phosphate <=> D-Xylulose 5-phosphate (R01529, EC 5.1.3.1). Catalysed by ribulose-phosphate 3-epimerase: Rpe (125039787).
D-Ribulose <=> D-Ribulose 5-phosphate. ATP + D-Ribulose <=> ADP + D-Ribulose 5-phosphate (R01526, EC 2.7.1.47). Catalysed by D-ribulokinase: 125037028.
L-Arabitol <=> L-Arabinose. L-Arabitol + NAD+ <=> L-Arabinose + NADH + H+ (R01758, EC 1.1.1.21). Catalysed by aldehyde reductase: 125044752.
L-Arabitol <=> L-Arabinose. L-Arabitol + NADP+ <=> L-Arabinose + NADPH + H+ (R01759, EC 1.1.1.21). Catalysed by aldehyde reductase: 125044752.
D-Ribitol 5-phosphate <=> CDP-ribitol. CTP + D-Ribitol 5-phosphate <=> Diphosphate + CDP-ribitol (R02921, EC 2.7.7.40). Catalysed by D-ribitol-5-phosphate cytidylyltransferase: 125047505.

[Modules complete in this genome]
Glucuronate pathway (uronate pathway) (M00014)
